Fatty acid beta-oxidation in Flagellimonas nanhaiensis

Class: Lipid metabolism. Proteins placed by automatic annotation (unreviewed entries).

Member: 3-hydroxyacyl-CoA dehydrogenase (EC 1.1.1.35). Genes: DX873_03295 (A0A371JTT6)
  a (3S)-3-hydroxyacyl-CoA + NAD(+) = a 3-oxoacyl-CoA + NADH + H(+) [RHEA:22432]
